Pathway: Prodigiosin biosynthesis - Streptomyces chromofuscus
KEGG pathway schf00333
Organism: Streptomyces chromofuscus (Prokaryotes > Bacteria > Actinomycetota > Streptomyces)
The steps and any description are KEGG's general ones. This genome's genes are matched to them by orthology.
Only part of this genome's gene assignments is listed here.
Class: Metabolism > Biosynthesis of other secondary metabolites

## Reactions
Malonyl-CoA => Dodecanoyl-[acyl-carrier protein]. Malonyl-CoA + Acetyl-CoA <=> Dodecanoyl-[acyl-carrier protein] (R11671). Catalysed by 3-oxoacyl-[acyl-carrier protein] reductase: IPT68_05560, fabG (IPT68_05785), fabG (IPT68_08280), IPT68_08430, IPT68_29805; [acyl-carrier-protein] S-malonyltransferase: IPT68_11435.
